Organism: Eucalyptus grandis
Source: PlantRegMap
Method: promoter scan with the factor's binding motif, no further support

Genes with the motif in their promoter (384):
Eucgr.A00238 Eucgr.A00258 Eucgr.A00308 Eucgr.A00407 Eucgr.A00508 Eucgr.A00637 Eucgr.A00648 Eucgr.A00699 Eucgr.A00720 Eucgr.A00778 Eucgr.A01119 Eucgr.A01166 Eucgr.A01665 Eucgr.A01712 Eucgr.A01810 Eucgr.A01914 Eucgr.A01932 Eucgr.A02070 Eucgr.A02178 Eucgr.A02365 Eucgr.A02386 Eucgr.A02412 Eucgr.A02517 Eucgr.A02522 Eucgr.A02524
Eucgr.A02528 Eucgr.A02530 Eucgr.A02727 Eucgr.A02733 Eucgr.A02757 Eucgr.A02874 Eucgr.A02913 Eucgr.B00032 Eucgr.B00162 Eucgr.B00177 Eucgr.B00341 Eucgr.B00358 Eucgr.B00479 Eucgr.B01066 Eucgr.B01432 Eucgr.B01931 Eucgr.B02001 Eucgr.B02158 Eucgr.B02340 Eucgr.B02423 Eucgr.B02544 Eucgr.B02548 Eucgr.B02552 Eucgr.B02662 Eucgr.B02676
Eucgr.B02743 Eucgr.B02950 Eucgr.B03058 Eucgr.B03065 Eucgr.B03076 Eucgr.B03181 Eucgr.B03249 Eucgr.B03255 Eucgr.B03803 Eucgr.B04004 Eucgr.C00056 Eucgr.C00071 Eucgr.C00223 Eucgr.C00383 Eucgr.C00392 Eucgr.C00396 Eucgr.C00678 Eucgr.C00900 Eucgr.C00907 Eucgr.C00967 Eucgr.C00979 Eucgr.C01254 Eucgr.C01350 Eucgr.C01417 Eucgr.C01487
Eucgr.C01618 Eucgr.C01809 Eucgr.C02012 Eucgr.C02043 Eucgr.C02046 Eucgr.C02659 Eucgr.C02743 Eucgr.C02920 Eucgr.C02921 Eucgr.C03020 Eucgr.C03158 Eucgr.C03173 Eucgr.C03285 Eucgr.C03323 Eucgr.C03399 Eucgr.C03431 Eucgr.C03433 Eucgr.C03449 Eucgr.C03594 Eucgr.C03618 Eucgr.C03663 Eucgr.C03703 Eucgr.C03729 Eucgr.C03782 Eucgr.C04205
Eucgr.C04206 Eucgr.C04207 Eucgr.C04208 Eucgr.C04209 Eucgr.C04210 Eucgr.C04211 Eucgr.C04212 Eucgr.D00113 Eucgr.D00119 Eucgr.D00122 Eucgr.D00233 Eucgr.D00250 Eucgr.D00282 Eucgr.D00351 Eucgr.D00371 Eucgr.D00430 Eucgr.D00874 Eucgr.D00960 Eucgr.D01048 Eucgr.D01607 Eucgr.D01674 Eucgr.D01728 Eucgr.D01857 Eucgr.D02022 Eucgr.D02141
Eucgr.D02267 Eucgr.D02277 Eucgr.D02337 Eucgr.D02363 Eucgr.D02368 Eucgr.D02391 Eucgr.D02437 Eucgr.D02439 Eucgr.E00019 Eucgr.E00365 Eucgr.E00368 Eucgr.E00421 Eucgr.E00759 Eucgr.E00884 Eucgr.E00983 Eucgr.E01105 Eucgr.E01668 Eucgr.E01697 Eucgr.E01874 Eucgr.E01894 Eucgr.E01989 Eucgr.E02499 Eucgr.E02555 Eucgr.E02706 Eucgr.E02758
Eucgr.E02855 Eucgr.E02857 Eucgr.E03224 Eucgr.E03251 Eucgr.E03423 Eucgr.E03447 Eucgr.E03524 Eucgr.E03874 Eucgr.E03934 Eucgr.E04098 Eucgr.E04235 Eucgr.F00058 Eucgr.F00183 Eucgr.F00244 Eucgr.F00383 Eucgr.F01072 Eucgr.F01083 Eucgr.F01159 Eucgr.F01208 Eucgr.F01312 Eucgr.F01438 Eucgr.F01486 Eucgr.F01582 Eucgr.F01617 Eucgr.F01826
Eucgr.F02032 Eucgr.F02043 Eucgr.F02064 Eucgr.F02129 Eucgr.F02148 Eucgr.F02561 Eucgr.F02589 Eucgr.F02643 Eucgr.F02878 Eucgr.F02882 Eucgr.F02974 Eucgr.F03024 Eucgr.F03144 Eucgr.F03154 Eucgr.F03159 Eucgr.F03160 Eucgr.F03835 Eucgr.F03960 Eucgr.F04033 Eucgr.F04108 Eucgr.F04426 Eucgr.F04431 Eucgr.F04446 Eucgr.G00020 Eucgr.G00718
Eucgr.G01076 Eucgr.G01098 Eucgr.G01291 Eucgr.G01609 Eucgr.G01624 Eucgr.G01687 Eucgr.G01955 Eucgr.G02190 Eucgr.G02247 Eucgr.G02321 Eucgr.G02382 Eucgr.G02395 Eucgr.G02491 Eucgr.G02507 Eucgr.G02564 Eucgr.G02586 Eucgr.G02663 Eucgr.G02693 Eucgr.G02943 Eucgr.G02959 Eucgr.G03102 Eucgr.G03234 Eucgr.G03235 Eucgr.G03277 Eucgr.G03279
Eucgr.H00166 Eucgr.H00196 Eucgr.H00429 Eucgr.H00442 Eucgr.H00444 Eucgr.H00573 Eucgr.H00640 Eucgr.H00652 Eucgr.H00663 Eucgr.H00664 Eucgr.H00714 Eucgr.H00729 Eucgr.H00790 Eucgr.H01000 Eucgr.H01389 Eucgr.H01463 Eucgr.H01551 Eucgr.H01571 Eucgr.H01584 Eucgr.H01637 Eucgr.H01878 Eucgr.H01937 Eucgr.H02309 Eucgr.H02344 Eucgr.H02431
Eucgr.H02477 Eucgr.H02649 Eucgr.H02692 Eucgr.H02835 Eucgr.H02836 Eucgr.H02987 Eucgr.H03112 Eucgr.H03115 Eucgr.H03148 Eucgr.H03262 Eucgr.H03336 Eucgr.H03422 Eucgr.H03447 Eucgr.H03560 Eucgr.H03763 Eucgr.H03794 Eucgr.H03797 Eucgr.H03970 Eucgr.H04277 Eucgr.H04329 Eucgr.H04444 Eucgr.H04445 Eucgr.H04538 Eucgr.H04586 Eucgr.H04593
Eucgr.H04595 Eucgr.H04597 Eucgr.H04599 Eucgr.H04882 Eucgr.H05068 Eucgr.H05133 Eucgr.I00124 Eucgr.I00228 Eucgr.I00419 Eucgr.I01064 Eucgr.I01494 Eucgr.I01607 Eucgr.I01626 Eucgr.I01708 Eucgr.I02155 Eucgr.I02290 Eucgr.I02411 Eucgr.I02482 Eucgr.I02505 Eucgr.I02598 Eucgr.I02655 Eucgr.I02730 Eucgr.I02786 Eucgr.J00089 Eucgr.J00107
Eucgr.J00133 Eucgr.J00483 Eucgr.J00496 Eucgr.J00561 Eucgr.J00616 Eucgr.J00827 Eucgr.J01220 Eucgr.J01308 Eucgr.J01320 Eucgr.J01337 Eucgr.J01428 Eucgr.J01441 Eucgr.J01545 Eucgr.J01563 Eucgr.J01665 Eucgr.J01672 Eucgr.J01679 Eucgr.J01964 Eucgr.J01972 Eucgr.J01975 Eucgr.J01981 Eucgr.J02036 Eucgr.J02064 Eucgr.J02256 Eucgr.J02334
Eucgr.J02495 Eucgr.J02503 Eucgr.J02731 Eucgr.J02950 Eucgr.J02951 Eucgr.J02973 Eucgr.J03094 Eucgr.J03138 Eucgr.J03140 Eucgr.J03181 Eucgr.K00094 Eucgr.K00255 Eucgr.K00304 Eucgr.K00701 Eucgr.K00713 Eucgr.K00720 Eucgr.K00775 Eucgr.K00953 Eucgr.K00954 Eucgr.K00955 Eucgr.K00957 Eucgr.K01035 Eucgr.K01038 Eucgr.K01331 Eucgr.K01339
Eucgr.K01547 Eucgr.K01549 Eucgr.K01696 Eucgr.K01816 Eucgr.K02057 Eucgr.K02144 Eucgr.K02262 Eucgr.K02327 Eucgr.K02503 Eucgr.K02584 Eucgr.K02919 Eucgr.K03012 Eucgr.K03014 Eucgr.K03127 Eucgr.K03363 Eucgr.K03520 Eucgr.K03559 Eucgr.L00282 Eucgr.L00729 Eucgr.L00745 Eucgr.L01004 Eucgr.L01074 Eucgr.L01641 Eucgr.L01820 Eucgr.L01965
Eucgr.L02158 Eucgr.L02170 Eucgr.L02245 Eucgr.L02304 Eucgr.L02728 Eucgr.L02786 Eucgr.L03170 Eucgr.L03488 Eucgr.L03529

Regulon: Eucgr.J02113 targets
